Organism: Hyphomonas atlantica. Proteins placed by automatic annotation (unreviewed entries).

Sub-pathway: alpha-ribazole from 5,6-dimethylbenzimidazole
Step 1 of 2: nicotinate-nucleotide--dimethylbenzimidazole phosphoribosyltransferase (EC 2.4.2.21). Genes: HY36_08165 (A0A059DY54), cobT (HY36_15740, A0A059E4P5)
  5,6-dimethylbenzimidazole + nicotinate beta-D-ribonucleotide = alpha-ribazole 5'-phosphate + nicotinate + H(+) [RHEA:11196]

Pathway: alpha-ribazole biosynthesis (nucleoside biosynthesis) in Hyphomonas atlantica.
